DUMP biosynthesis in Smittium mucronatum

Class: Pyrimidine metabolism. Proteins placed by automatic annotation (unreviewed entries).

Sub-pathway: dUMP from dCTP (dUTP route)
Step 2 of 2: dUTP diphosphatase (EC 3.6.1.23). Genes: AYI68_g335 (A0A1R0H8H5)
  dUTP + H2O = dUMP + diphosphate + H(+) [RHEA:10248]
